Organism: Ricinus communis
Source: PlantRegMap (part 2 of 2)
Method: promoter scan with the factor's binding motif, no further support

Genes with the motif in their promoter, continued:
30725.t000001, 30726.t000002, 30726.t000003, 30733.t000001, 30734.t000001, 30737.t000001, 30739.t000001, 30748.t000001, 30750.t000001, 30750.t000002, 30751.t000001, 30753.t000001, 30753.t000002, 30762.t000002, 30765.t000001, 30765.t000002, 30766.t000001, 30771.t000001, 30773.t000001, 30776.t000001, 30776.t000002, 30779.t000002, 30786.t000001, 30797.t000001, 30799.t000001,
30818.t000002, 30824.t000001, 30827.t000001, 30830.t000001, 30833.t000001, 30838.t000002, 30844.t000001, 30845.t000002, 30847.t000001, 30848.t000001, 30853.t000001, 30863.t000002, 30865.t000002, 30868.t000001, 30870.t000001, 30872.t000001, 30889.t000001, 30893.t000001, 30894.t000001, 30903.t000001, 30903.t000002, 30903.t000003, 30909.t000002, 30912.t000001, 30912.t000002,
30929.t000001, 30929.t000002, 30935.t000002, 30936.t000001, 30936.t000002, 30936.t000003, 30937.t000001, 30938.t000001, 30938.t000002, 30939.t000001, 30959.t000002, 30962.t000001, 30963.t000001, 30966.t000001, 30966.t000002, 30967.t000001, 30969.t000001, 30976.t000001, 30976.t000002, 30977.t000001, 30986.t000001, 31009.t000001, 31009.t000002, 31012.t000002, 31012.t000003,
31015.t000001, 31025.t000001, 31025.t000002, 31026.t000001, 31026.t000002, 31028.t000001, 31034.t000001, 31036.t000002, 31053.t000001, 31055.t000001, 31058.t000001, 31058.t000002, 31062.t000001, 31063.t000001, 31063.t000002, 31066.t000001, 31067.t000001, 31073.t000001, 31077.t000002, 31082.t000001, 31082.t000002, 31083.t000003, 31086.t000001, 31089.t000001, 31089.t000002,
31099.t000001, 31101.t000001, 31102.t000001, 31102.t000002, 31102.t000003, 31107.t000002, 31110.t000001, 31112.t000001, 31113.t000001, 31127.t000001, 31127.t000002, 31129.t000001, 31129.t000002, 31136.t000002, 31136.t000003, 31152.t000001, 31163.t000001, 31163.t000002, 31167.t000002, 31168.t000002, 31171.t000001, 31179.t000001, 31179.t000002, 31181.t000001, 31181.t000002,
31183.t000002, 31184.t000002, 31185.t000001, 31185.t000002, 31187.t000001, 31187.t000002, 31187.t000003, 31192.t000001, 31200.t000001, 31202.t000003, 31210.t000002, 31218.t000001, 31222.t000001, 31222.t000002, 31230.t000001, 31236.t000001, 31253.t000001, 31256.t000001, 31256.t000002, 31270.t000001, 31270.t000002, 31272.t000002, 31273.t000001, 31273.t000002, 31273.t000003,
31279.t000001, 31282.t000001, 31286.t000001, 31293.t000002, 31301.t000001, 31304.t000001, 31309.t000001, 31314.t000001, 31315.t000001, 31317.t000001, 31328.t000001, 31329.t000001, 31331.t000002, 31334.t000001, 31335.t000002, 31335.t000003, 31339.t000002, 31343.t000001, 31343.t000002, 31345.t000001, 31345.t000002, 31349.t000001, 31351.t000001, 31358.t000002, 31360.t000001,
31375.t000001, 31379.t000001, 31388.t000001, 31391.t000001, 31398.t000001, 31403.t000001, 31409.t000003, 31415.t000001, 31419.t000001, 31422.t000001, 31422.t000002, 31422.t000003, 31433.t000001, 31435.t000001, 31438.t000002, 31440.t000001, 31440.t000002, 31443.t000001, 31451.t000002, 31457.t000001, 31459.t000001, 31461.t000001, 31461.t000002, 31464.t000001, 31464.t000002,
31471.t000001, 31471.t000002, 31475.t000001, 31475.t000002, 31487.t000001, 31490.t000001, 31495.t000001, 31507.t000001, 31508.t000002, 31513.t000001, 31529.t000001, 31531.t000001, 31535.t000001, 31537.t000001, 31547.t000001, 31547.t000002, 31556.t000001, 31556.t000002, 31560.t000001, 31560.t000002, 31561.t000001, 31561.t000002, 31562.t000001, 31562.t000002, 31563.t000001,
31563.t000002, 31565.t000001, 31587.t000001, 31601.t000001, 31603.t000001, 31608.t000001, 31608.t000002, 31618.t000002, 31618.t000003, 31627.t000001, 31627.t000002, 31630.t000001, 31632.t000002, 31643.t000001, 31644.t000002, 31655.t000001, 31662.t000001, 31678.t000001, 31678.t000002, 31679.t000001, 31686.t000001, 31691.t000001, 31720.t000002, 31725.t000001, 31726.t000001,
31730.t000001, 31730.t000002, 31730.t000003, 31742.t000001, 31743.t000001, 31745.t000002, 31745.t000003, 31751.t000001, 31751.t000002, 31773.t000001, 31773.t000002, 31778.t000001, 31778.t000002, 31782.t000001, 31782.t000002, 31784.t000001, 31795.t000001, 31795.t000002, 31827.t000001, 31839.t000001, 31842.t000001, 31843.t000001, 31848.t000001, 31848.t000002, 31866.t000001,
31867.t000001, 31877.t000002, 31885.t000002, 31890.t000001, 31890.t000002, 31902.t000002, 31921.t000001, 31922.t000001, 31922.t000002, 31924.t000001, 31925.t000001, 31926.t000001, 31927.t000001, 31948.t000002, 31966.t000001, 31967.t000002, 31969.t000001, 31969.t000002, 31973.t000002, 31976.t000001, 31985.t000001, 31988.t000001, 32002.t000001, 32012.t000001, 32026.t000002,
32027.t000001, 32027.t000002, 32030.t000002, 32055.t000001, 32074.t000002, 32102.t000001, 32102.t000002, 32107.t000002, 32146.t000002, 32147.t000001, 32151.t000001, 32151.t000002, 32152.t000003, 32159.t000001, 32159.t000002, 32164.t000001, 32164.t000002, 32164.t000003, 32209.t000002, 32213.t000002, 32226.t000002, 32227.t000001, 32230.t000001, 32234.t000002, 32236.t000001,
32240.t000001, 32244.t000001, 32244.t000002, 32244.t000003, 32244.t000004, 32250.t000001, 32252.t000001, 32262.t000001, 32265.t000001, 32269.t000001, 32276.t000001, 32276.t000002, 32281.t000001, 32289.t000001, 32289.t000002, 32291.t000002, 32294.t000001, 32299.t000001, 32300.t000002, 32301.t000001, 32304.t000001, 32308.t000001, 32308.t000002, 32313.t000002, 32319.t000001,
32336.t000001, 32353.t000002, 32353.t000003, 32354.t000001, 32358.t000001, 32369.t000001, 32381.t000002, 32383.t000002, 32388.t000002, 32408.t000001, 32414.t000002, 32424.t000001, 32424.t000002, 32430.t000001, 32450.t000001, 32463.t000001, 32463.t000003, 32463.t000004, 32465.t000001, 32465.t000002, 32476.t000002, 32479.t000001, 32480.t000001, 32483.t000001, 32492.t000002,
32496.t000002, 32496.t000003, 32506.t000001, 32507.t000001, 32509.t000001, 32526.t000003, 32531.t000001, 32542.t000001, 32542.t000002, 32556.t000001, 32564.t000002, 32566.t000001, 32566.t000002, 32568.t000001, 32576.t000001, 32596.t000001, 32603.t000001, 32604.t000001, 32605.t000001, 32608.t000001, 32622.t000001, 32625.t000001, 32633.t000001, 32642.t000001, 32649.t000002,
32650.t000002, 32656.t000001, 32665.t000001, 32665.t000002, 32670.t000001, 32670.t000002, 32679.t000001, 32697.t000001, 32697.t000002, 32706.t000001, 32710.t000001, 32713.t000001, 32740.t000001, 32740.t000002, 32749.t000001, 32749.t000002, 32751.t000001, 32759.t000001, 32761.t000001, 32769.t000001, 32769.t000002, 32772.t000001, 32775.t000002, 32780.t000001, 32791.t000001,
32795.t000002, 32802.t000001, 32806.t000001, 32810.t000001, 32810.t000002, 32815.t000002, 32823.t000001, 32823.t000002, 32828.t000001, 32833.t000001, 32859.t000002, 32859.t000003, 32864.t000001, 32870.t000001, 32870.t000002, 32885.t000003, 32887.t000001, 32887.t000002, 32891.t000002, 32892.t000001, 32901.t000001, 32909.t000002, 32910.t000001, 32937.t000001, 32940.t000001,
32949.t000002, 32965.t000002, 32978.t000001, 32990.t000001, 32997.t000001, 32997.t000002, 32999.t000001, 32999.t000003, 33001.t000002, 33005.t000001, 33005.t000002, 33005.t000003, 33008.t000002, 33015.t000002, 33018.t000001, 33034.t000001, 33036.t000001, 33053.t000001, 33053.t000002, 33060.t000001, 33064.t000001, 33064.t000002, 33079.t000002, 33080.t000001, 33087.t000001,
33092.t000002, 33098.t000001, 33100.t000001, 33100.t000002, 33106.t000001, 33108.t000001, 33111.t000001, 33111.t000002, 33111.t000003, 33124.t000001, 33128.t000002, 33134.t000001, 33161.t000002, 33169.t000001, 33184.t000001, 33204.t000001, 33208.t000001, 33210.t000002, 33210.t000003, 33220.t000001, 33220.t000002, 33221.t000001, 33231.t000001, 33231.t000002, 33255.t000001,
33256.t000001, 33259.t000001, 33261.t000001, 33261.t000002, 33264.t000001, 33264.t000002, 33267.t000001, 33273.t000002, 33275.t000001, 33275.t000002, 33281.t000001, 33297.t000001, 33297.t000002, 33309.t000002, 33309.t000003, 33312.t000001, 33312.t000002, 33328.t000001, 33333.t000001, 33333.t000002, 33353.t000001, 33371.t000001, 33374.t000001, 33374.t000002, 33376.t000001,
33377.t000001, 33382.t000001, 33387.t000001, 33387.t000003, 33388.t000001, 33390.t000001, 33391.t000001, 33407.t000002, 33412.t000001, 33412.t000002, 33414.t000001, 33429.t000001, 33429.t000002, 33429.t000003, 33432.t000001, 33434.t000001, 33450.t000001, 33451.t000001, 33451.t000002, 33451.t000003, 33452.t000001, 33452.t000002, 33454.t000002, 33458.t000002, 33463.t000001,
33463.t000002, 33464.t000001, 33464.t000002, 33474.t000001, 33481.t000001, 33486.t000001, 33499.t000001, 33500.t000001, 33504.t000001, 33505.t000002, 33507.t000001, 33510.t000001, 33511.t000001, 33522.t000001, 33522.t000002, 33526.t000002, 33527.t000001, 33535.t000002, 33537.t000001, 33544.t000001, 33545.t000001, 33549.t000002, 33566.t000001, 33566.t000002, 33569.t000001,
33569.t000002, 33570.t000001, 33580.t000001, 33591.t000001, 33593.t000001, 33605.t000001, 33625.t000002, 33632.t000001, 33645.t000001, 33645.t000002, 33651.t000001, 33659.t000001, 33669.t000001, 33671.t000001, 33674.t000001, 33675.t000001, 33698.t000001, 33699.t000002, 33704.t000001, 33707.t000001, 33742.t000002, 33742.t000003, 33749.t000001, 33761.t000002, 33776.t000001,
33794.t000002, 33797.t000001, 33804.t000001, 33804.t000002, 33806.t000002, 33821.t000001, 33821.t000002, 33823.t000001, 33823.t000002, 33826.t000001, 33826.t000002, 33828.t000001, 33828.t000002, 33832.t000001, 33846.t000001, 33846.t000002, 33847.t000002, 33863.t000001, 33863.t000002, 33875.t000001, 33875.t000002, 33875.t000003, 33878.t000001, 33907.t000001, 33907.t000002,
33925.t000001, 33943.t000001, 33948.t000001, 33956.t000002, 33958.t000001, 33958.t000002, 33958.t000003, 33960.t000001, 33960.t000002, 33960.t000003, 33982.t000001, 33983.t000001, 33987.t000001, 34009.t000003, 34013.t000002, 34023.t000001, 34024.t000002, 34027.t000001, 34040.t000001, 34060.t000001, 34060.t000002, 34079.t000001, 34092.t000001, 34092.t000002, 34120.t000001,
34120.t000002, 34122.t000001, 34127.t000001, 34129.t000001, 34132.t000002, 34145.t000001, 34145.t000002, 34151.t000001, 34151.t000002, 34153.t000001, 34155.t000002, 34163.t000001, 34163.t000002, 34166.t000002, 34172.t000003, 34178.t000001, 34198.t000002, 34205.t000001, 34222.t000001, 34225.t000001, 34234.t000001, 34235.t000001, 34235.t000002, 34235.t000003, 34238.t000001,
34238.t000002, 34238.t000003, 34254.t000002, 34254.t000003, 34259.t000002, 34265.t000001, 34270.t000001, 34270.t000002, 34287.t000002, 34297.t000002, 34306.t000001, 34330.t000001, 34330.t000002, 34340.t000001, 34340.t000002, 34356.t000001, 34356.t000002, 34357.t000001, 34359.t000001, 34377.t000001, 34377.t000003, 34382.t000001, 34382.t000002, 34384.t000001, 34387.t000001,
34387.t000002, 34387.t000003, 34388.t000001, 34388.t000002, 34403.t000001, 34404.t000001, 34404.t000002, 34415.t000001, 34416.t000001, 34416.t000002, 34418.t000001, 34418.t000002, 34425.t000001, 34439.t000001, 34439.t000002, 34442.t000002, 34443.t000001, 34443.t000002, 34446.t000001, 34453.t000002, 34462.t000001, 34462.t000002, 34462.t000003, 34469.t000001, 34469.t000002,
34473.t000001, 34495.t000001, 34518.t000001, 34522.t000002, 34522.t000003, 34529.t000001, 34533.t000002, 34537.t000001, 34537.t000002, 34542.t000001, 34550.t000002, 34554.t000001, 34558.t000001, 34565.t000001, 34574.t000001, 34577.t000001, 34577.t000002, 34589.t000001, 34589.t000002, 34595.t000001, 34599.t000001, 34605.t000001, 34605.t000002, 34608.t000001, 34620.t000001,
34627.t000003, 34650.t000001, 34658.t000003, 34675.t000001, 34699.t000002, 34714.t000001, 34714.t000002, 34714.t000003, 34717.t000001, 34719.t000001, 34730.t000001, 34730.t000002, 34734.t000001, 34734.t000002, 34734.t000003, 34735.t000001, 34735.t000002, 34741.t000001, 34741.t000002, 34756.t000001, 34763.t000001, 34763.t000002, 34783.t000002, 34792.t000001, 34792.t000002,
34801.t000001, 34804.t000001, 34806.t000001, 34823.t000002, 34826.t000002, 34832.t000001, 34832.t000002, 34837.t000002, 34852.t000001, 34852.t000002, 34857.t000002, 34880.t000001, 34880.t000002, 34882.t000001, 34884.t000001, 34890.t000001, 34892.t000001, 34894.t000001, 34894.t000002, 34898.t000001, 34900.t000001, 34900.t000002, 34902.t000002, 34919.t000002, 34919.t000003,
34920.t000001, 34920.t000002, 34920.t000003, 34921.t000002, 34930.t000002, 34931.t000001, 34937.t000001, 34945.t000001, 34947.t000001, 34973.t000001, 34973.t000002, 34975.t000001, 34979.t000001, 34984.t000001, 34985.t000002, 34987.t000001, 34987.t000003, 34996.t000001, 35002.t000002, 35005.t000001, 35013.t000001, 35013.t000002, 35024.t000001, 35031.t000001, 35033.t000001,
35043.t000002, 35045.t000001, 35062.t000001, 35072.t000001, 35073.t000001, 35073.t000002, 35081.t000001, 35088.t000001, 35088.t000002, 35093.t000001, 35094.t000001, 35094.t000002, 35096.t000001, 35096.t000002, 35098.t000001, 35102.t000001, 35102.t000002, 35107.t000001, 35107.t000002, 35125.t000001, 35149.t000001, 35156.t000001, 35174.t000002, 35193.t000001, 35196.t000002,
35197.t000001, 35203.t000001, 35209.t000001, 35209.t000002, 35209.t000003, 35210.t000001, 35212.t000001, 35212.t000002, 35249.t000002, 35256.t000001, 35261.t000002, 35264.t000001, 35272.t000001, 35286.t000001, 35286.t000002, 35291.t000001, 35293.t000001, 35316.t000001, 35317.t000001, 35328.t000001, 35351.t000001, 35369.t000001, 35371.t000002, 35383.t000001, 35386.t000001,
35386.t000002, 35395.t000001, 35396.t000001, 35396.t000002, 35398.t000003, 35400.t000002, 35401.t000001, 35404.t000001, 35406.t000001, 35412.t000001, 35429.t000001, 35434.t000002, 35440.t000001, 35450.t000001, 35458.t000001, 35459.t000001, 35462.t000001, 35462.t000002, 35464.t000002, 35473.t000001, 35473.t000002, 35484.t000001, 35486.t000003, 35492.t000001, 35498.t000002,
35505.t000001, 35507.t000001, 35507.t000002, 35512.t000001, 35512.t000002, 35543.t000001, 35543.t000002, 35547.t000001, 35547.t000002, 35558.t000001, 35561.t000001, 35565.t000001, 35566.t000001, 35585.t000001, 35595.t000001, 35618.t000001, 35620.t000002, 35625.t000001, 35628.t000001, 35645.t000001, 35645.t000002, 35658.t000002, 35661.t000001, 35670.t000001, 35681.t000001,
35681.t000002, 35692.t000001, 35711.t000001, 35730.t000001, 35734.t000001, 35738.t000001, 35746.t000002, 35751.t000002, 35753.t000001, 35782.t000001, 35792.t000002, 35793.t000001, 35805.t000001, 35805.t000002, 35818.t000001, 35819.t000001, 35819.t000002, 35826.t000002, 35840.t000001, 35843.t000002, 35848.t000001, 35852.t000001, 35853.t000001, 35853.t000002, 35859.t000001,
35861.t000001, 35868.t000001, 35869.t000001, 35870.t000002, 35878.t000002, 35878.t000003, 35885.t000002, 35885.t000003, 35899.t000001, 35899.t000002, 35908.t000001, 35908.t000002, 35909.t000001, 35912.t000002, 35916.t000002, 35923.t000001, 35939.t000001, 35939.t000002, 35941.t000001, 35944.t000001, 35944.t000002, 35950.t000002, 35954.t000001, 35958.t000001, 35966.t000001,
35969.t000001, 35973.t000001, 35987.t000001, 35992.t000001, 36002.t000002, 36004.t000001, 36010.t000001, 36014.t000001, 36016.t000001, 36019.t000001, 36019.t000002, 36019.t000003, 36028.t000002, 36037.t000001, 36053.t000001, 36054.t000001, 36055.t000001, 36057.t000001, 36069.t000001, 36072.t000001, 36084.t000001, 36084.t000002, 36096.t000001, 36097.t000001, 36098.t000001,
36101.t000002, 36118.t000001, 36127.t000001, 36128.t000001, 36163.t000001, 36163.t000002, 36215.t000001, 36227.t000001, 36246.t000001, 36299.t000001, 36339.t000001, 36395.t000002, 36406.t000001, 36421.t000001, 36431.t000001, 36444.t000001, 36458.t000001, 36466.t000002, 36472.t000001, 36487.t000002, 36534.t000001, 36666.t000001, 36668.t000001, 36685.t000001, 36743.t000001,
36787.t000001, 36806.t000001, 36889.t000002, 36924.t000001, 36940.t000002, 36942.t000001, 36989.t000001, 37083.t000001, 37131.t000001, 37151.t000001, 37151.t000002, 37151.t000003, 37256.t000001, 37274.t000001, 37319.t000001, 37325.t000001, 37353.t000002, 37396.t000001, 37443.t000001, 37443.t000002, 37449.t000001, 37478.t000001, 37482.t000002, 37501.t000001, 37501.t000002,
37553.t000001, 37564.t000002, 37576.t000001, 37581.t000001, 37585.t000001, 37624.t000002, 37663.t000001, 37684.t000001, 37689.t000002, 37750.t000002, 37768.t000001, 37768.t000002, 37784.t000001, 37812.t000005, 37815.t000001, 37835.t000001, 37836.t000001, 37864.t000001, 37884.t000001, 37951.t000001, 37955.t000001, 38001.t000001, 38030.t000001, 38030.t000002, 38140.t000001,
38140.t000002, 38205.t000001, 38299.t000001, 38306.t000001, 38390.t000001, 38390.t000002, 38404.t000001, 38404.t000002, 38420.t000001, 38541.t000002, 38717.t000001, 38781.t000001, 38840.t000001, 38850.t000001, 39040.t000001, 39094.t000001, 39111.t000001, 39114.t000002, 39127.t000002, 39284.t000001, 39351.t000001, 39396.t000001, 39417.t000001, 39420.t000002, 39433.t000001,
39480.t000001, 39482.t000006, 39500.t000001, 39562.t000001, 39567.t000001, 39578.t000001, 39581.t000001, 39635.t000001, 39672.t000001, 39736.t000001, 39796.t000001, 39802.t000001, 39803.t000001, 39803.t000002, 39821.t000001, 39903.t000001, 39921.t000001, 39934.t000001, 39934.t000002, 39941.t000001, 39952.t000001, 39988.t000001, 40126.t000001, 40142.t000002, 40142.t000003,
40185.t000002, 40282.t000001, 40360.t000002, 40362.t000001, 40411.t000001, 40411.t000002, 40586.t000001, 40587.t000001, 40643.t000001, 40698.t000001, 40709.t000001, 40709.t000002, 40724.t000002, 40735.t000001, 40772.t000001, 40772.t000002, 40849.t000001, 40871.t000001, 40904.t000001, 40922.t000001, 40938.t000002, 41017.t000001, 41056.t000001, 41069.t000001, 41139.t000002,
41190.t000001, 41201.t000002, 41226.t000002, 41246.t000001, 41255.t000001, 41299.t000001, 41315.t000001, 41347.t000001, 41347.t000002, 41348.t000001, 41369.t000001, 41408.t000001, 41420.t000001, 41434.t000001, 41441.t000001, 41498.t000002, 41527.t000001, 41666.t000002, 41699.t000001, 41713.t000001, 41759.t000001, 41769.t000001, 41772.t000001, 41777.t000002, 41782.t000001,
41870.t000001, 41955.t000002, 41973.t000001, 41973.t000002, 42000.t000001, 42000.t000002, 42033.t000001, 42033.t000002, 42064.t000001, 42064.t000002, 42091.t000001, 42337.t000001, 42337.t000002, 42364.t000002, 42431.t000001, 42494.t000001, 42494.t000002, 42525.t000001, 42568.t000001, 42645.t000001, 42682.t000001, 42789.t000001, 42862.t000001, 42870.t000002, 42929.t000001,
42964.t000001, 42993.t000001, 42993.t000004, 43108.t000001, 43142.t000001, 43183.t000002, 43215.t000001, 43220.t000001, 43220.t000002, 43280.t000002, 43315.t000001, 43325.t000001, 43325.t000002, 43328.t000001, 43328.t000002, 43345.t000001, 43366.t000001, 43451.t000001, 43459.t000001, 43471.t000001, 43495.t000001, 43540.t000002, 43554.t000001, 43571.t000001, 43638.t000001,
43718.t000001, 43877.t000001, 43901.t000001, 44001.t000001, 44001.t000002, 44003.t000001, 44011.t000002, 44021.t000001, 44090.t000001, 44157.t000001, 44240.t000001, 44241.t000001, 44295.t000001, 44295.t000002, 44321.t000001, 44360.t000001, 44362.t000001, 44367.t000001, 44410.t000001, 44451.t000001, 44462.t000002, 44469.t000001, 44515.t000001, 44525.t000003, 44525.t000004,
44572.t000001, 44599.t000001, 44613.t000001, 44638.t000001, 44638.t000002, 44638.t000003, 44650.t000001, 44650.t000002, 44673.t000001, 44679.t000001, 44684.t000001, 44684.t000002, 44714.t000001, 44738.t000001, 44742.t000001, 44773.t000001, 44773.t000002, 44776.t000001, 44777.t000001, 44777.t000002, 44820.t000001, 44849.t000001, 44852.t000002, 44876.t000001, 44878.t000001,
44978.t000001, 44982.t000001, 45029.t000001, 45030.t000001, 45087.t000001, 45121.t000001, 45136.t000002, 45147.t000001, 45277.t000001, 45290.t000001, 45308.t000001, 45358.t000001, 45361.t000001, 45385.t000001, 45439.t000001, 45450.t000001, 45505.t000001, 45655.t000001, 45655.t000002, 45681.t000002, 45703.t000001, 45719.t000001, 45878.t000001, 45950.t000001, 45950.t000002,
45974.t000001, 45999.t000001, 46035.t000001, 46037.t000001, 46207.t000002, 46215.t000001, 46215.t000002, 46263.t000001, 46283.t000001, 46351.t000001, 46385.t000001, 46385.t000002, 46385.t000003, 46523.t000001, 46546.t000001, 46616.t000001, 46621.t000001, 46640.t000001, 46647.t000001, 46741.t000001, 46741.t000002, 46755.t000001, 46758.t000001, 46760.t000001, 46779.t000002,
46781.t000001, 46805.t000001, 46834.t000001, 46946.t000001, 46950.t000001, 46975.t000001, 47019.t000002, 47025.t000001, 47040.t000001, 47040.t000002, 47100.t000001, 47132.t000001, 47147.t000001, 47147.t000002, 47198.t000001, 47221.t000001, 47375.t000001, 47401.t000001, 47401.t000002, 47432.t000001, 47455.t000001, 47455.t000002, 47581.t000001, 47625.t000001, 47630.t000001,
47690.t000001, 47744.t000001, 47881.t000001, 47882.t000002, 47909.t000001, 47909.t000002, 47913.t000001, 47913.t000002, 47935.t000001, 47935.t000002, 47961.t000001, 47961.t000002, 48016.t000001, 48021.t000001, 48030.t000001, 48072.t000001, 48075.t000001, 48123.t000001, 48125.t000001, 48128.t000001, 48140.t000001, 48175.t000001, 48204.t000001, 48215.t000002, 48267.t000001,
48267.t000002, 48309.t000001, 48361.t000002, 48414.t000001, 48423.t000001, 48468.t000001, 48625.t000001, 48636.t000001, 48640.t000001, 48657.t000001, 48663.t000002, 48739.t000005, 48774.t000001, 48817.t000002, 48823.t000001, 48823.t000002, 48992.t000002, 49026.t000001, 49085.t000001, 49104.t000001, 49142.t000001, 49169.t000001, 49355.t000001, 49355.t000002, 49412.t000001,
49490.t000002, 49539.t000001, 49644.t000001, 49767.t000001, 49854.t000001, 49854.t000002, 49854.t000003, 49961.t000002, 49994.t000001, 50011.t000001, 50029.t000001, 50119.t000001, 50130.t000001, 50130.t000002, 50131.t000001, 50199.t000001, 50227.t000001, 50227.t000002, 50272.t000002, 50329.t000001, 50332.t000001, 50352.t000001, 50352.t000002, 50428.t000001, 50435.t000001,
50447.t000001, 50477.t000001, 50507.t000001, 50514.t000001, 50514.t000002, 50522.t000001, 50526.t000001, 50526.t000002, 50675.t000002, 50739.t000001, 50794.t000001, 50823.t000001, 50826.t000002, 50833.t000001, 50853.t000001, 50857.t000001, 50873.t000002, 50883.t000001, 50938.t000001, 50952.t000001, 50984.t000001, 50997.t000001, 50997.t000002, 51000.t000001, 51011.t000001,
51012.t000001, 51064.t000001, 51078.t000001, 51108.t000001, 51138.t000001, 51143.t000002, 51171.t000001, 51228.t000001, 51233.t000001, 51265.t000001, 51329.t000001, 51430.t000001, 51430.t000002, 51433.t000003, 51448.t000001, 51468.t000001, 51468.t000002, 51482.t000001, 51499.t000001, 51529.t000001, 51543.t000001, 51554.t000003, 51563.t000001, 51585.t000001, 51598.t000001,
51602.t000001, 51604.t000002, 51620.t000002, 51705.t000001, 51711.t000002, 51711.t000003, 51713.t000001, 51722.t000001, 51797.t000001, 51811.t000001, 51811.t000002, 51815.t000001, 51871.t000001, 51908.t000001, 51919.t000001, 51960.t000002, 52016.t000001, 52043.t000001, 52098.t000002, 52116.t000001, 52136.t000001, 52154.t000001, 52283.t000002, 52297.t000001, 52297.t000002,
52297.t000003, 52298.t000001, 52408.t000001, 52469.t000001, 52471.t000001, 52471.t000002, 52584.t000001, 52584.t000002, 52584.t000003, 52611.t000001, 52611.t000002, 52652.t000001, 52677.t000001, 52677.t000002, 52703.t000001, 52733.t000002, 52734.t000001, 52755.t000001, 52770.t000001, 52783.t000001, 52783.t000002, 52796.t000001, 52801.t000001, 52869.t000001, 52913.t000001,
52918.t000001, 52947.t000001, 52950.t000002, 52963.t000002, 52997.t000001, 53030.t000001, 53094.t000001, 53094.t000002, 53118.t000001, 53212.t000001, 53229.t000001, 53289.t000001, 53345.t000001, 53398.t000001, 53535.t000001, 53553.t000002, 53572.t000001, 53615.t000001, 53641.t000001, 53642.t000001, 53642.t000002, 53644.t000001, 53691.t000001, 53704.t000001, 53704.t000002,
53726.t000001, 53810.t000001, 53815.t000001, 53882.t000001, 53897.t000002, 53907.t000001, 53916.t000002, 54067.t000002, 54071.t000001, 54080.t000001, 54100.t000001, 54100.t000002, 54171.t000001, 54206.t000001, 54223.t000001, 54272.t000002, 54281.t000001, 54321.t000001, 54332.t000001, 54332.t000002, 54346.t000001, 54388.t000001, 54390.t000001, 54425.t000002, 54511.t000001,
54522.t000001, 54522.t000002, 54654.t000001, 54665.t000001, 54675.t000001, 54757.t000002, 54792.t000001, 54885.t000001, 54900.t000001, 54921.t000001, 54962.t000001, 54962.t000002, 54965.t000001, 54988.t000001, 55040.t000002, 55046.t000001, 55098.t000001, 55175.t000001, 55189.t000001, 55201.t000002, 55223.t000002, 55237.t000001, 55290.t000001, 55371.t000001, 55459.t000001,
55478.t000001, 55526.t000001, 55556.t000001, 55571.t000001, 55600.t000002, 55621.t000001, 55621.t000002, 55630.t000001, 55693.t000002, 55721.t000001, 55721.t000002, 55768.t000006, 55794.t000001, 55831.t000001, 55879.t000003, 55946.t000001, 55978.t000001, 55978.t000002, 55994.t000001, 56016.t000001, 56038.t000001, 56141.t000001, 56166.t000001, 56170.t000001, 56178.t000001,
56269.t000001, 56269.t000002, 56315.t000001, 56354.t000001, 56393.t000001, 56393.t000002, 56423.t000001, 56427.t000001, 56427.t000002, 56434.t000001, 56611.t000001, 56611.t000002, 56611.t000003, 56615.t000001, 56615.t000002, 56647.t000002, 56652.t000001, 56654.t000001, 56747.t000002, 56848.t000001, 56851.t000001, 56861.t000001, 56893.t000001, 56893.t000002, 56894.t000001,
56923.t000001, 56940.t000001, 56958.t000001, 56958.t000002, 56962.t000001, 57069.t000001, 57121.t000001, 57127.t000002, 57148.t000001, 57154.t000001, 57218.t000001, 57225.t000001, 57238.t000001, 57238.t000002, 57242.t000001, 57249.t000001, 57265.t000001, 57280.t000001, 57280.t000002, 57300.t000001, 57322.t000001, 57355.t000001, 57372.t000001, 57372.t000002, 57381.t000001,
57390.t000001, 57390.t000002, 57411.t000002, 57417.t000001, 57442.t000001, 57447.t000001, 57459.t000001, 57574.t000002, 57574.t000003, 57653.t000001, 57676.t000001, 57681.t000001, 57796.t000001, 57925.t000001, 57982.t000001, 58007.t000001, 58083.t000005, 58098.t000001, 58113.t000001, 58113.t000002, 58128.t000001, 58174.t000001, 58261.t000001, 58392.t000001, 58438.t000001,
58455.t000001, 58465.t000001, 58470.t000001, 58479.t000001, 58479.t000002, 58580.t000001, 58580.t000002, 58614.t000001, 58615.t000001, 58615.t000002, 58645.t000001, 58658.t000001, 58671.t000002, 58778.t000001, 58829.t000002, 58830.t000002, 58842.t000001, 58857.t000001, 58860.t000001, 58861.t000001, 58868.t000001, 58886.t000001, 58886.t000002, 58886.t000003, 58888.t000001,
58888.t000002, 58916.t000001, 58916.t000002, 58944.t000001, 58970.t000001, 58996.t000001, 59090.t000001, 59109.t000001, 59110.t000001, 59111.t000001, 59176.t000002, 59180.t000001, 59245.t000001, 59259.t000001, 59266.t000001, 59297.t000001, 59315.t000001, 59334.t000002, 59362.t000002, 59458.t000001, 59458.t000002, 59466.t000002, 59520.t000001, 59552.t000001, 59570.t000001,
59592.t000001, 59661.t000001, 59722.t000001, 59743.t000001, 59773.t000001, 59806.t000001, 59806.t000002, 59831.t000001, 59896.t000001, 59950.t000001, 59962.t000001, 60030.t000001, 60098.t000001, 60103.t000002, 60204.t000001, 60253.t000001, 60276.t000001, 60276.t000002, 60351.t000001, 60395.t000001, 60395.t000002, 60451.t000001, 60465.t000001, 60473.t000001, 60495.t000001,
60567.t000001, 60609.t000001

Regulon: 30169.t000319 targets
